A KEGG organism pathway
Organism: Aequoribacter fuscus (Prokaryotes > Bacteria > other Gammaproteobacteria > Aequoribacter)
The steps and any description are KEGG's general ones. This genome's genes are matched to them by orthology.

Reaction sequence 1
1) Acetyl-CoA + Oxaloacetate <=> Citrate. Citrate + CoA <=> Acetyl-CoA + H2O + Oxaloacetate (R00351, EC 2.3.3.1, 2.3.3.5). Catalysed by citrate synthase: gltA (EYZ66_07320), EYZ66_13890.
2) Citrate <=> cis-Aconitate. Citrate <=> cis-Aconitate + H2O (R01325, EC 4.2.1.3). Catalysed by aconitate hydratase 2 / 2-methylisocitrate dehydratase: acnB (EYZ66_05740).
3) cis-Aconitate <=> Isocitrate. Isocitrate <=> cis-Aconitate + H2O (R01900, EC 4.2.1.3). Catalysed by aconitate hydratase 2 / 2-methylisocitrate dehydratase: acnB.
4) Isocitrate => Glyoxylate. Isocitrate <=> Succinate + Glyoxylate (R00479, EC 4.1.3.1). Catalysed by isocitrate/methylisocitrate lyase: EYZ66_08065.
5) Acetyl-CoA + Glyoxylate <=> (S)-Malate. (S)-Malate + CoA <=> Acetyl-CoA + H2O + Glyoxylate (R00472, EC 2.3.3.9). Catalysed by malate synthase: EYZ66_10625.
6) (S)-Malate <=> Oxaloacetate. (S)-Malate + NAD+ <=> Oxaloacetate + NADH + H+ (R00342, EC 1.1.1.37). Catalysed by malate dehydrogenase: EYZ66_07440.

Reaction sequence 2 (genes listed for only part of it)
1) D-Ribulose 1,5-bisphosphate => 2-Phosphoglycolate + 3-Phospho-D-glycerate. Reaction R03140. No gene is listed for this step.
2) 2-Phosphoglycolate => Glycolate. 2-Phosphoglycolate + H2O <=> Glycolate + Orthophosphate (R01334, EC 3.1.3.18). Catalysed by phosphoglycolate phosphatase: EYZ66_06650.
3) Glycolate + Oxygen <=> Glyoxylate + Hydrogen peroxide. Reaction R00475. No gene is listed for this step.
4) Hydrogen peroxide => Oxygen. Reaction R00009. No gene is listed for this step.
5) From the product of step 3: Glyoxylate + L-Glutamate => 2-Oxoglutarate + Glycine. Glycine + 2-Oxoglutarate <=> Glyoxylate + L-Glutamate (R00372, EC 2.6.1.44). Catalysed by alanine-glyoxylate transaminase / serine-glyoxylate transaminase / serine-pyruvate transaminase: EYZ66_05635.
  Alternative to step 5: Glyoxylate => Glycine. L-Alanine + Glyoxylate <=> Pyruvate + Glycine (R00369, EC 2.6.1.44). Catalysed by alanine-glyoxylate transaminase / serine-glyoxylate transaminase / serine-pyruvate transaminase: EYZ66_05635.
6) Glycine => L-Serine. 5,10-Methylenetetrahydrofolate + Glycine + H2O <=> Tetrahydrofolate + L-Serine (R00945, EC 2.1.2.1). Catalysed by glycine hydroxymethyltransferase: EYZ66_01290, EYZ66_11355.
7) L-Serine + Glyoxylate <=> Hydroxypyruvate + Glycine (R00588, EC 2.6.1.45). Catalysed by alanine-glyoxylate transaminase / serine-glyoxylate transaminase / serine-pyruvate transaminase: EYZ66_05635.
8) Hydroxypyruvate => D-Glycerate. D-Glycerate + NAD+ <=> Hydroxypyruvate + NADH + H+ (R01388, EC 1.1.1.26). Catalysed by glyoxylate reductase: EYZ66_04865.
9) D-Glycerate => 3-Phospho-D-glycerate. ATP + D-Glycerate <=> ADP + 3-Phospho-D-glycerate (R01514, EC 2.7.1.31). Catalysed by D-glycerate 3-kinase: EYZ66_04540.
10) From the product of step 7: Glycine => Ammonia. Glycine + Tetrahydrofolate + NAD+ <=> 5,10-Methylenetetrahydrofolate + Ammonia + CO2 + NADH + H+ (R01221, EC 1.4.1.27). Catalysed by glycine cleavage system P protein (glycine dehydrogenase): gcvP (EYZ66_09450); dihydrolipoyl dehydrogenase: lpdA (EYZ66_07285); glycine cleavage system T protein (aminomethyltransferase): gcvT (EYZ66_00425); glycine cleavage system H protein: gcvH (EYZ66_12295).

Reaction sequence 3 (genes listed for only part of it)
1) Propanoyl-CoA => (S)-Methylmalonyl-CoA. Reaction R01859. No gene is listed for this step.
2) (S)-Methylmalonyl-CoA => (R)-Methylmalonyl-CoA. (R)-Methylmalonyl-CoA <=> (S)-Methylmalonyl-CoA (R02765, EC 5.1.99.1). Catalysed by methylmalonyl-CoA/ethylmalonyl-CoA epimerase: mce (EYZ66_07030).
3) (R)-Methylmalonyl-CoA <=> Succinyl-CoA (R00833, EC 5.4.99.2). Catalysed by methylmalonyl-CoA mutase: EYZ66_07025.

Further reactions
  Acetyl-CoA => Acetoacetyl-CoA. 2 Acetyl-CoA <=> CoA + Acetoacetyl-CoA (R00238, EC 2.3.1.9). Catalysed by acetyl-CoA C-acetyltransferase: EYZ66_03945, EYZ66_03950, EYZ66_02830, EYZ66_05200, EYZ66_06465, EYZ66_09120, EYZ66_09140, EYZ66_09925, EYZ66_12915.
  (R)-3-Hydroxybutanoyl-CoA => Crotonoyl-CoA. (R)-3-Hydroxybutanoyl-CoA <=> Crotonoyl-CoA + H2O (R03027, EC 4.2.1.55). Catalysed by 3-hydroxybutyryl-CoA dehydratase: EYZ66_09630.
  (2S)-Ethylmalonyl-CoA <=> (2R)-Ethylmalonyl-CoA (R09979, EC 5.1.99.1). Catalysed by methylmalonyl-CoA/ethylmalonyl-CoA epimerase: mce.
  Glycolate <=> Glyoxylate. Glycolate + NAD+ <=> Glyoxylate + NADH + H+ (R00717, EC 1.1.1.26). Catalysed by glyoxylate reductase: EYZ66_04865.
  L-Glutamate => L-Glutamine. ATP + L-Glutamate + Ammonia <=> ADP + Orthophosphate + L-Glutamine (R00253, EC 6.3.1.2). Catalysed by glutamine synthetase: EYZ66_02240, EYZ66_12365.
  D-Glycerate => 2-Phospho-D-glycerate. D-Glycerate + ATP <=> 2-Phospho-D-glycerate + ADP (R08572, EC 2.7.1.165). Catalysed by glycerate 2-kinase: EYZ66_01295.
  Acetate => Acetyl-CoA. ATP + Acetate + CoA <=> AMP + Diphosphate + Acetyl-CoA (R00235, EC 6.2.1.1). Catalysed by acetyl-CoA synthetase: acs (EYZ66_03000), acs (EYZ66_01400), acs (EYZ66_01335).
  4-Hydroxy-2-oxoglutarate <=> Pyruvate + Glyoxylate (R00470, EC 4.1.3.42). Catalysed by 2-dehydro-3-deoxyphosphogluconate aldolase / (4S)-4-hydroxy-2-oxoglutarate aldolase: EYZ66_09075.
  N-Formylderivatives => Formate. 10-Formyltetrahydrofolate + H2O <=> Formate + Tetrahydrofolate (R00944, EC 3.5.1.10). Catalysed by formyltetrahydrofolate deformylase: purU (EYZ66_00465).
  meso-Tartaric acid <=> 2-Hydroxy-3-oxosuccinate. meso-Tartaric acid + NAD+ <=> 2-Hydroxy-3-oxosuccinate + NADH + H+ (R02545, EC 1.1.1.93). Catalysed by tartrate dehydrogenase/decarboxylase / D-malate dehydrogenase: EYZ66_03335.
  (R,R)-Tartaric acid <=> 2-Hydroxy-3-oxosuccinate. (R,R)-Tartaric acid + NAD+ <=> 2-Hydroxy-3-oxosuccinate + NADH + H+ (R06180, EC 1.1.1.93). Catalysed by tartrate dehydrogenase/decarboxylase / D-malate dehydrogenase: EYZ66_03335.

Compounds on the reference map, across all species
Oxygen; CO2; Ammonia; Pyruvate; Acetyl-CoA; L-Glutamate; 2-Oxoglutarate; Hydrogen peroxide; Acetate; Oxaloacetate; Glycine; Succinate; Glyoxylate; Formate; L-Glutamine; L-Serine; Succinyl-CoA; Propanoyl-CoA; Glycerone phosphate; Butanoyl-CoA; (S)-Malate; Citrate; Glycolate; Hydroxypyruvate; 3-Phospho-D-glycerate; Oxalate; D-Glycerate; Glycolaldehyde; Isocitrate; Oxalyl-CoA; Acetoacetyl-CoA; cis-Aconitate; meso-Tartaric acid; 2-Phospho-D-glycerate; (S)-Methylmalonyl-CoA; Formyl-CoA; Crotonoyl-CoA; Pentanoyl-CoA; (R,R)-Tartaric acid; Dihydroxyfumarate; 2-Phosphoglycolate; 4-Hydroxy-2-oxoglutarate; 2-Hydroxy-3-oxopropanoate; D-Ribulose 1,5-bisphosphate; (R)-Methylmalonyl-CoA; Ethylene glycol; Mesaconate; 3-Ethylmalate; 3-Oxalomalate; 3-Propylmalate; Formyl phosphate; 2-Hydroxy-3-oxoadipate; 2-Hydroxy-3-oxosuccinate; trans-2,3-Epoxysuccinate; (R)-3-Hydroxybutanoyl-CoA; L-threo-3-Methylaspartate; L-Malyl-CoA; L-erythro-3-Methylmalyl-CoA; 2-Methylfumaryl-CoA; N-Formylderivatives; (2S)-Ethylmalonyl-CoA; (2S)-Methylsuccinyl-CoA; (2R)-Ethylmalonyl-CoA; D-Ribulose 1-phosphate

Name of this pathway: Glyoxylate and dicarboxylate metabolism - Aequoribacter fuscus
KEGG pathway afus00630
Class: Metabolism > Carbohydrate metabolism

Modules complete in this genome
  Glyoxylate cycle (M00012)
  Glycine cleavage system (M00621)

Related pathways
  Glycolysis / Gluconeogenesis; Citrate cycle (TCA cycle); Pentose phosphate pathway; Ascorbate and aldarate metabolism; Fatty acid degradation; Purine metabolism; Alanine, aspartate and glutamate metabolism; Glycine, serine and threonine metabolism; Pyruvate metabolism; Carbon fixation by Calvin cycle; Vitamin B6 metabolism; Nitrogen metabolism
